A KEGG organism pathway
Organism: Diaphorina citri (Asian citrus psyllid) (Eukaryotes > Animals > Insects > other Insecta)
Genes are placed on KEGG's reference pathway by orthology. The organism may not use every step.

Genes
* 103519608: beta-galactosidase [K12309; EC 3.2.1.23]
* 103505152: chitooligosaccharidolytic beta-N-acetylglucosaminidase-like [K12373; EC 3.2.1.52]
* 103519511: beta-hexosaminidase subunit alpha-like [K12373; EC 3.2.1.52]
* 103519636: beta-hexosaminidase subunit beta-like [K12373; EC 3.2.1.52]
* 103510116: hexosaminidase D-like [K14459; EC 3.2.1.52]
* 103517112: hexosaminidase D-like [K14459; EC 3.2.1.52]
* 103512791: chitooligosaccharidolytic beta-N-acetylglucosaminidase-like [K20730; EC 3.2.1.52]
* 103510204: LOW QUALITY PROTEIN: alpha-mannosidase 2x [K01191; EC 3.2.1.24]
* 103506844: lysosomal alpha-mannosidase [K12311; EC 3.2.1.24]
* 103513787: lysosomal alpha-mannosidase [K12311; EC 3.2.1.24]
* 103505234: beta-mannosidase-like [K01192; EC 3.2.1.25]
* 103522184: beta-mannosidase-like [K01192; EC 3.2.1.25]
* 103510838: cytosolic endo-beta-N-acetylglucosaminidase 1-like [K01227; EC 3.2.1.96]
* 103515096: cytosolic endo-beta-N-acetylglucosaminidase-like [K01227; EC 3.2.1.96]
* 103514140: alpha-L-fucosidase [K01206; EC 3.2.1.51]
* 103504953: LOW QUALITY PROTEIN: N(4)-(Beta-N-acetylglucosaminyl)-L-asparaginase-like [K01444; EC 3.5.1.26]
* 103524288: glucosylceramidase-like [K01201; EC 3.2.1.45]
* 108254543: glucosylceramidase-like [K01201; EC 3.2.1.45]

Name of this pathway: Other glycan degradation - Diaphorina citri (Asian citrus psyllid)
KEGG pathway dci00511
Class: Metabolism > Glycan biosynthesis and metabolism
